Organism: Anthoceros agrestis
Source: MapMan bin assignment (PLAZA 5.0)

Regulatory subunit beta (1):
AagrBONN_evm.TU.Sc2ySwM_117.2158

MapMan bin: Protein modification > phosphorylation > CMGC protein kinase superfamily > CK-II protein kinase heterodimer
Identifier: 18.4.3.9
Parent bin: Protein modification > phosphorylation > CMGC protein kinase superfamily
Child terms with annotated genes: Protein modification > phosphorylation > CMGC protein kinase superfamily > CK-II protein kinase heterodimer > regulatory subunit beta (1)
